L-tyrosine biosynthesis in Vespertiliibacter pulmonis

Class: Amino-acid biosynthesis. Proteins placed by automatic annotation (unreviewed entries).

Other members. Genes: EDC46_0122 (A0A3N4VRL1)
